A KEGG organism pathway
Organism: Nostoc linckia (Prokaryotes > Bacteria > Cyanobacteriota > Nostoc)
Derived from the reference map by orthology, which does not show that the pathway is active here.
Only part of this genome's gene assignments is listed here.

[Reactions]
3-Hydroxyanthranilate => Cinnavalininate. 2 3-Hydroxyanthranilate + 4 Oxygen <=> Cinnavalininate + 2 Superoxide + 2 Hydrogen peroxide + 2 H+ (R02670, EC 1.11.1.6). Catalysed by catalase: NIES25_20050.
Indole-3-acetaldehyde => Indole-3-acetate. Indole-3-acetaldehyde + NAD+ + H2O <=> Indole-3-acetate + NADH + H+ (R02678, EC 1.2.1.3). Catalysed by aldehyde dehydrogenase (NAD+): NIES25_21780.
2-Oxoadipate => Glutaryl-CoA. 2-Oxoadipate + CoA + NAD+ <=> Glutaryl-CoA + CO2 + NADH + H+ (R01933, EC 1.2.1.-). Catalysed by dihydrolipoyl dehydrogenase: NIES25_53380.
5-Hydroxyindoleacetaldehyde => 5-Hydroxyindoleacetate. 5-Hydroxyindoleacetaldehyde + NAD+ + H2O <=> 5-Hydroxyindoleacetate + H+ + NADH (R04903, EC 1.2.1.3). Catalysed by aldehyde dehydrogenase (NAD+): NIES25_21780.

Name of this pathway: Tryptophan metabolism - Nostoc linckia
KEGG pathway nlk00380
Class: Metabolism > Amino acid metabolism
